Pathway: Phenylalanine, tyrosine and tryptophan biosynthesis - Pyrodictium delaneyi
KEGG pathway pdl00400
Organism: Pyrodictium delaneyi (Prokaryotes > Archaea > Thermoproteota > Pyrodictium)
Genes are placed on KEGG's reference pathway by orthology. The organism may not use every step.
Class: Metabolism > Amino acid metabolism

Tryptophan biosynthesis, chorismate => tryptophan (module M00023, complete in this genome):
(1) Chorismate => Anthranilate. Chorismate + Ammonia <=> Anthranilate + Pyruvate + H2O (R00985, EC 4.1.3.27). Catalysed by anthranilate synthase component I: Pyrde_0935; anthranilate synthase component II: Pyrde_0934. Alternatively: Chorismate + L-Glutamine <=> Anthranilate + Pyruvate + L-Glutamate (R00986, EC 4.1.3.27). Catalysed by anthranilate synthase component I: Pyrde_0935; anthranilate synthase component II: Pyrde_0934.
(2) Anthranilate <=> N-(5-Phospho-D-ribosyl)anthranilate. N-(5-Phospho-D-ribosyl)anthranilate + Diphosphate <=> Anthranilate + 5-Phospho-alpha-D-ribose 1-diphosphate (R01073, EC 2.4.2.18). Catalysed by anthranilate phosphoribosyltransferase: Pyrde_0937.
(3) N-(5-Phospho-D-ribosyl)anthranilate <=> 1-(2-Carboxyphenylamino)-1-deoxy-D-ribulose 5-phosphate (R03509, EC 5.3.1.24). Catalysed by phosphoribosylanthranilate isomerase: Pyrde_0936.
(4) 1-(2-Carboxyphenylamino)-1-deoxy-D-ribulose 5-phosphate <=> Indoleglycerol phosphate. 1-(2-Carboxyphenylamino)-1-deoxy-D-ribulose 5-phosphate <=> Indoleglycerol phosphate + CO2 + H2O (R03508, EC 4.1.1.48). Catalysed by indole-3-glycerol phosphate synthase: Pyrde_0933.
(5) Indoleglycerol phosphate <=> L-Tryptophan. L-Serine + Indoleglycerol phosphate <=> L-Tryptophan + D-Glyceraldehyde 3-phosphate + H2O (R02722, EC 4.2.1.20). Catalysed by tryptophan synthase alpha chain: Pyrde_0939; tryptophan synthase beta chain: Pyrde_0483, Pyrde_0938.

Shikimate pathway, phosphoenolpyruvate + erythrose-4P => chorismate (module M00022, partly present):
(1) Phosphoenolpyruvate + D-Erythrose 4-phosphate => 2-Dehydro-3-deoxy-D-arabino-heptonate 7-phosphate. Reaction R01826. No gene is listed for this step.
(2) 2-Dehydro-3-deoxy-D-arabino-heptonate 7-phosphate => 3-Dehydroquinate. 2-Dehydro-3-deoxy-D-arabino-heptonate 7-phosphate <=> 3-Dehydroquinate + Orthophosphate (R03083, EC 4.2.3.4). Catalysed by 3-dehydroquinate synthase: Pyrde_0942.
(3) 3-Dehydroquinate <=> 3-Dehydroshikimate. 3-Dehydroquinate <=> 3-Dehydroshikimate + H2O (R03084, EC 4.2.1.10). Catalysed by 3-dehydroquinate dehydratase I: Pyrde_0941.
(4) 3-Dehydroshikimate <=> Shikimate. Shikimate + NADP+ <=> 3-Dehydroshikimate + NADPH + H+ (R02413, EC 1.1.1.25). Catalysed by shikimate dehydrogenase: Pyrde_0927.
(5) Shikimate => Shikimate 3-phosphate. ATP + Shikimate <=> ADP + Shikimate 3-phosphate (R02412, EC 2.7.1.71). Catalysed by shikimate kinase: Pyrde_0950.
(6) Shikimate 3-phosphate <=> 5-O-(1-Carboxyvinyl)-3-phosphoshikimate. Phosphoenolpyruvate + Shikimate 3-phosphate <=> Orthophosphate + 5-O-(1-Carboxyvinyl)-3-phosphoshikimate (R03460, EC 2.5.1.19). Catalysed by 3-phosphoshikimate 1-carboxyvinyltransferase: Pyrde_0949.
(7) 5-O-(1-Carboxyvinyl)-3-phosphoshikimate => Chorismate. 5-O-(1-Carboxyvinyl)-3-phosphoshikimate <=> Chorismate + Orthophosphate (R01714, EC 4.2.3.5). Catalysed by chorismate synthase: Pyrde_0948.

Phenylalanine biosynthesis, chorismate => phenylpyruvate => phenylalanine (module M00024, partly present):
(1) Chorismate <=> Prephenate (R01715, EC 5.4.99.5). Catalysed by chorismate mutase / prephenate dehydratase: Pyrde_1468; chorismate mutase / prephenate dehydrogenase: Pyrde_0946.
(2) Prephenate => Phenylpyruvate. Prephenate <=> Phenylpyruvate + H2O + CO2 (R01373, EC 4.2.1.51). Catalysed by chorismate mutase / prephenate dehydratase: Pyrde_1468.
(3) Phenylpyruvate <=> L-Phenylalanine. L-Phenylalanine + 2-Oxoglutarate <=> Phenylpyruvate + L-Glutamate (R00694, EC 2.6.1.1, 2.6.1.9). Catalysed by aspartate aminotransferase: Pyrde_0918; histidinol-phosphate aminotransferase: Pyrde_1743.

Tyrosine biosynthesis, chorismate => HPP => tyrosine (module M00025, partly present):
(1) Chorismate <=> Prephenate. Reaction R01715 (Pyrde_1468, Pyrde_0946), as in step 1 of module M00024.
(2) Prephenate <=> 3-(4-Hydroxyphenyl)pyruvate. Prephenate + NAD+ <=> 3-(4-Hydroxyphenyl)pyruvate + CO2 + NADH + H+ (R01728, EC 1.3.1.12). Catalysed by chorismate mutase / prephenate dehydrogenase: Pyrde_0946.
(3) 3-(4-Hydroxyphenyl)pyruvate <=> L-Tyrosine. L-Tyrosine + 2-Oxoglutarate <=> 3-(4-Hydroxyphenyl)pyruvate + L-Glutamate (R00734, EC 2.6.1.1, 2.6.1.9). Catalysed by aspartate aminotransferase: Pyrde_0918; histidinol-phosphate aminotransferase: Pyrde_1743.

Further reactions:
- L-Arogenate => L-Phenylalanine. L-Arogenate <=> L-Phenylalanine + H2O + CO2 (R00691, EC 4.2.1.51). Catalysed by chorismate mutase / prephenate dehydratase: Pyrde_1468.
- Indoleglycerol phosphate <=> Indole. Indoleglycerol phosphate <=> Indole + D-Glyceraldehyde 3-phosphate (R02340, EC 4.2.1.20). Catalysed by tryptophan synthase alpha chain: Pyrde_0939; tryptophan synthase beta chain: Pyrde_0483, Pyrde_0938.
- Indole => L-Tryptophan. L-Serine + Indole <=> L-Tryptophan + H2O (R00674, EC 4.2.1.20). Catalysed by tryptophan synthase alpha chain: Pyrde_0939; tryptophan synthase beta chain: Pyrde_0483, Pyrde_0938.

Modules complete in this genome:
- Tryptophan biosynthesis, chorismate => tryptophan (M00023)
